Adenosylcobalamin biosynthesis in Pyrinomonas methylaliphatogenes

Class: Cofactor biosynthesis. Proteins placed by automatic annotation (unreviewed entries).

Sub-pathway: adenosylcobalamin from cob(II)yrinate a,c-diamide
Step 2 of 7: corrinoid adenosyltransferase (EC 2.5.1.17). Genes: PYK22_02933 (A0A0B6X1L5)
  2 cob(II)alamin + reduced [electron-transfer flavoprotein] + 2 ATP = 2 adenosylcob(III)alamin + 2 triphosphate + oxidized [electron-transfer flavoprotein] + 3 H(+) [RHEA:28671]
  2 cob(II)yrinate a,c diamide + reduced [electron-transfer flavoprotein] + 2 ATP = 2 adenosylcob(III)yrinate a,c-diamide + 2 triphosphate + oxidized [electron-transfer flavoprotein] + 3 H(+) [RHEA:11528]
